# Other glycan degradation - Winogradskyella sp. PG-2
KEGG pathway win00511
Organism: Winogradskyella sp. PG-2 (Prokaryotes > Bacteria > Bacteroidota > Winogradskyella)
The steps and any description are KEGG's general ones. This genome's genes are matched to them by orthology.
Class: Metabolism > Glycan biosynthesis and metabolism

Genes
- WPG_1273: beta-hexosaminidase [K12373; EC 3.2.1.52]
- WPG_0924: beta-hexosaminidase [K12373; EC 3.2.1.52]
- WPG_0922: beta-mannosidase [K01192; EC 3.2.1.25]
- WPG_0929: L-asparaginase [K01444; EC 3.5.1.26]
- WPG_0791: glycosyl hydrolase, family 30 [K01201; EC 3.2.1.45]
